# Glutathione metabolism - Prunus persica (peach)
KEGG pathway pper00480
Organism: Prunus persica (peach) (Eukaryotes > Plants > Eudicots > Rose family)
The steps and any description are KEGG's general ones. This genome's genes are matched to them by orthology.
Class: Metabolism > Metabolism of other amino acids

Glutathione biosynthesis, glutamate => glutathione (module M00118, complete in this genome):
1. L-Glutamate => gamma-L-Glutamyl-L-cysteine. ATP + L-Glutamate + L-Cysteine <=> ADP + Orthophosphate + gamma-L-Glutamyl-L-cysteine (R00894, EC 6.3.2.2). Catalysed by glutamate---cysteine ligase: 18777994, 18777525.
2. gamma-L-Glutamyl-L-cysteine => Glutathione. ATP + gamma-L-Glutamyl-L-cysteine + Glycine <=> ADP + Orthophosphate + Glutathione (R00497, EC 6.3.2.3). Catalysed by glutathione synthase: 18772608.

Further reactions:
- gamma-L-Glutamyl-L-cysteine => L-Cysteine + 5-Oxoproline. gamma-L-Glutamyl-L-cysteine <=> 5-Oxoproline + L-Cysteine (R02743, EC 4.3.2.9). Catalysed by gamma-glutamylcyclotransferase, plant: 18790271, 18788851.
- 5-Oxoproline => L-Glutamate. ATP + 5-Oxoproline + 2 H2O <=> ADP + Orthophosphate + L-Glutamate (R00251, EC 3.5.2.9). Catalysed by 5-oxoprolinase (ATP-hydrolysing): 18787387.
- NADPH + Glutathione disulfide => NADP+ + Glutathione. 2 Glutathione + NADP+ <=> Glutathione disulfide + NADPH + H+ (R00115, EC 1.8.1.7). Catalysed by glutathione reductase (NADPH): 18766619, 18791729.
- Glutathione => Glutathione disulfide. Hydrogen peroxide + 2 Glutathione <=> Glutathione disulfide + 2 H2O (R00274, EC 1.11.1.9). Catalysed by glutathione peroxidase: 109946232, 18776398, 18777404, 18776536, 18788389, 18793339.
- Glutathione => Cys-Gly + L-Glutamate. Glutathione + H2O <=> Cys-Gly + L-Glutamate (R00494, EC 3.4.19.13). Catalysed by gamma-glutamyltranspeptidase / glutathione hydrolase / leukotriene-C4 hydrolase: 18772755, 18771318.
- Cys-Gly => Glycine + L-Cysteine. Cys-Gly + H2O <=> L-Cysteine + Glycine (R00899, EC 3.4.11.1, 3.4.11.2). Catalysed by leucyl aminopeptidase: 18769601; aminopeptidase N: 18776004.
- Glutathione <=> Glutathione disulfide. Dehydroascorbate + 2 Glutathione <=> Glutathione disulfide + Ascorbate (R01108, EC 1.8.5.1). Catalysed by glutathione dehydrogenase/transferase: 18787430, 18784488.
- Glutathione + L-Amino acid => (5-L-Glutamyl)-L-amino acid + Cys-Gly. Glutathione + L-Amino acid <=> Cys-Gly + (5-L-Glutamyl)-L-amino acid (R01262, EC 2.3.2.2). Catalysed by gamma-glutamyltranspeptidase / glutathione hydrolase / leukotriene-C4 hydrolase: 18772755, 18771318.
- (5-L-Glutamyl)-L-amino acid <=> 5-Oxoproline + L-Amino acid (R03749, EC 4.3.2.9). Catalysed by gamma-glutamylcyclotransferase, plant: 18790271, 18788851.
- RX + Glutathione => R-S-Glutathione. RX + Glutathione <=> Halide + R-S-Glutathione (R03522, EC 2.5.1.18). Catalysed by glutathione S-transferase: 18768007, 18766651, 18767567, 18766412, 18768411, 18766289, 18766418, 18766654, 18780903, 18784753, 18785725, 18777459, 18773560, 18777216, 18775829, 18775763, 18779958, 18781117, 18776330, 18779997, 18780231, 18779428, 18779399, 18779787, 18779097, 18781725, 18786559, 18771969, 18776053, 18778000, 18777736, 18783070, 18782821, 18782598, 18774018, 18775064, 18777460, 18779050, 18780458, 18783675, 18793472, 18791020, 18793511, 109949092, 18792583, 18792449, 18791296, 18790968, 18767284, 18792586, 18789994, 18788369, 18794033, 109946244, 18778800, 18778816, 18766658; glutathione dehydrogenase/transferase: 18787430, 18784488.
- R-S-Glutathione => R-S-Cysteinylglycine + L-Glutamate. R-S-Glutathione + H2O <=> R-S-Cysteinylglycine + L-Glutamate (R03916, EC 2.3.2.2). Catalysed by gamma-glutamyltranspeptidase / glutathione hydrolase / leukotriene-C4 hydrolase: 18772755, 18771318.
- R-S-Cysteinylglycine => S-Substituted L-cysteine + Glycine. R-S-Cysteinylglycine + H2O <=> S-Substituted L-cysteine + Glycine (R04951, EC 3.4.11.1, 3.4.11.2). Catalysed by leucyl aminopeptidase: 18769601; aminopeptidase N: 18776004.
- Glutathione => Glutathione disulfide. 2 Glutathione + ROOH <=> Glutathione disulfide + H2O + ROH (R12578, EC 1.11.1.27). Catalysed by peroxiredoxin 6: 18790191.
- Tryparedoxin => Tryparedoxin disulfide. 2'-Deoxyribonucleoside diphosphate + Tryparedoxin disulfide + H2O <=> Ribonucleoside diphosphate + Tryparedoxin (R08363, EC 1.17.4.1). Catalysed by ribonucleoside-diphosphate reductase subunit M1: 18768453, 18775452; ribonucleoside-diphosphate reductase subunit M2: 18783959, 18790174.
- Trypanothione => Trypanothione disulfide. 2'-Deoxyribonucleoside diphosphate + Trypanothione disulfide + H2O <=> Ribonucleoside diphosphate + Trypanothione (R08364, EC 1.17.4.1). Catalysed by ribonucleoside-diphosphate reductase subunit M1: 18768453, 18775452; ribonucleoside-diphosphate reductase subunit M2: 18783959, 18790174.
- NADP+ => NADPH. Isocitrate + NADP+ <=> 2-Oxoglutarate + CO2 + NADPH + H+ (R00267, EC 1.1.1.42). Catalysed by isocitrate dehydrogenase: 18782217, 18779564, 18781889.
- NADP+ => NADPH. 6-Phospho-D-gluconate + NADP+ <=> D-Ribulose 5-phosphate + CO2 + NADPH + H+ (R01528, EC 1.1.1.44). Catalysed by 6-phosphogluconate dehydrogenase: 18783083, 18775897.
- NADP+ => NADPH. beta-D-Glucose 6-phosphate + NADP+ <=> D-Glucono-1,5-lactone 6-phosphate + NADPH + H+ (R02736, EC 1.1.1.363, 1.1.1.49). Catalysed by glucose-6-phosphate 1-dehydrogenase: 18772820, 18781823, 18783720, 18790433.
- Ascorbate => Dehydroascorbate. Ascorbate + Hydrogen peroxide <=> Dehydroascorbate + 2 H2O (R00644, EC 1.11.1.11). Catalysed by L-ascorbate peroxidase: 18768608, 18772001, 18774632, 18769065, 18788446, 109950245, 18788761.
- L-Ornithine => Putrescine. L-Ornithine <=> Putrescine + CO2 (R00670, EC 4.1.1.17). Catalysed by ornithine decarboxylase: 18766316.
- Putrescine => Spermidine. S-Adenosylmethioninamine + Putrescine <=> 5'-Methylthioadenosine + Spermidine (R01920, EC 2.5.1.16). Catalysed by spermidine synthase: 18785691, 18788330, 18776857.
- Cadaverine => Aminopropylcadaverine. S-Adenosylmethioninamine + Cadaverine <=> 5'-Methylthioadenosine + Aminopropylcadaverine (R08359, EC 2.5.1.16). Catalysed by spermidine synthase: 18785691, 18788330, 18776857.

Compounds on the reference map, across all species:
NADPH; NADP+; Acetyl-CoA; L-Glutamate; Glycine; Glutathione; Ascorbate; L-Ornithine; L-Cysteine; Glutathione disulfide; Putrescine; L-Amino acid; Spermidine; gamma-L-Glutamyl-L-cysteine; Spermine; RX; Cys-Gly; Cadaverine; 5-Oxoproline; Trypanothione; R-S-Glutathione; Trypanothione disulfide; Bis-gamma-glutamylcystine; (5-L-Glutamyl)-L-amino acid; Dehydroascorbate; S-Substituted L-cysteine; S-Substituted N-acetyl-L-cysteine; R-S-Cysteinylglycine; Glutathionylspermidine; Glutathionylspermine; Bis(glutathionyl)spermine; Bis(glutathionyl)spermine disulfide; Aminopropylcadaverine; Glutathionylaminopropylcadaverine; Homotrypanothione; Homotrypanothione disulfide; Tryparedoxin; Tryparedoxin disulfide

Modules complete in this genome:
- Glutathione biosynthesis, glutamate => glutathione (M00118)

Related pathways:
- Arginine biosynthesis; Alanine, aspartate and glutamate metabolism; Cysteine and methionine metabolism; Taurine and hypotaurine metabolism; Cyanoamino acid metabolism
